L-tryptophan biosynthesis in Amycolatopsis alkalitolerans

Class: Amino-acid biosynthesis. Proteins placed by automatic annotation (unreviewed entries).

Sub-pathway: L-tryptophan from chorismate
Step 1 of 5: anthranilate synthase (EC 4.1.3.27). Genes: trpE (FG385_19750, A0A5C4M2A1)
  chorismate + L-glutamine = anthranilate + pyruvate + L-glutamate + H(+) [RHEA:21732]
Step 2 of 5: anthranilate phosphoribosyltransferase (EC 2.4.2.18). Genes: trpD (FG385_19465, A0A5C4LX15)
  N-(5-phospho-beta-D-ribosyl)anthranilate + diphosphate = 5-phospho-alpha-D-ribose 1-diphosphate + anthranilate [RHEA:11768]
Step 4 of 5: indole-3-glycerol-phosphate synthase (EC 4.1.1.48). Genes: trpC (FG385_19760, A0A5C4LX60)
  1-(2-carboxyphenylamino)-1-deoxy-D-ribulose 5-phosphate + H(+) = (1S,2R)-1-C-(indol-3-yl)glycerol 3-phosphate + CO2 + H2O [RHEA:23476]
Step 5 of 5: tryptophan synthase (EC 4.2.1.20). Genes: trpA (FG385_19770, A0A5C4LWR8), trpB (FG385_19765, A0A5C4LYF6)
  (1S,2R)-1-C-(indol-3-yl)glycerol 3-phosphate + L-serine = D-glyceraldehyde 3-phosphate + L-tryptophan + H2O [RHEA:10532]
